A KEGG organism pathway
Organism: Propionibacterium freudenreichii subsp. shermanii CIRM-BIA1 (Prokaryotes > Bacteria > Actinomycetota > Propionibacterium)
The steps and any description are KEGG's general ones. This genome's genes are matched to them by orthology.

Reaction sequence 1 (genes listed for only part of it):
(1) D-Glucose 1-phosphate => UDP-glucose. Reaction R00289. No gene is listed for this step.
(2) UDP-glucose => UDP-6-sulfoquinovose. UDP-glucose + Sulfite <=> UDP-6-sulfoquinovose + H2O (R05775, EC 3.13.1.1). Catalysed by UDP-sulfoquinovose synthase: sqdB (PFREUD_00050).
(3) UDP-6-sulfoquinovose + 1,2-Diacyl-sn-glycerol => Sulfoquinovosyldiacylglycerol. UDP-6-sulfoquinovose + 1,2-Diacyl-sn-glycerol <=> Sulfoquinovosyldiacylglycerol + UDP (R06867). Catalysed by sulfoquinovosyltransferase: SqdX (PFREUD_00040).

Further reactions:
- (2R)-3-Sulfolactate <=> 3-Sulfopyruvate. (2R)-3-Sulfolactate + NAD+ <=> 3-Sulfopyruvate + NADH + H+ (R07136, EC 1.1.1.37). Catalysed by malate dehydrogenase: mdh (PFREUD_06860).

Name of this pathway: Sulfoquinovose metabolism - Propionibacterium freudenreichii subsp. shermanii CIRM-BIA1
KEGG pathway pfr00566
